Pathway: Flagellar assembly - Brachybacterium kimchii
KEGG pathway bki02040
Organism: Brachybacterium kimchii (Prokaryotes > Bacteria > Actinomycetota > Brachybacterium)
Derived from the reference map by orthology, which does not show that the pathway is active here.
Class: Cellular Processes > Cell motility

Genes:
  M4486_18750: transporter substrate-binding domain-containing protein [K02424]
  M4486_06515: RNA polymerase sigma factor [K03086]
